Organism: Tsukamurella paurometabola DSM 20162. Proteins placed by automatic annotation (unreviewed entries).

Other members. Genes: Tpau_1775 (D5UMB3), Tpau_2341 (D5UQH8)

Pathway: phospholipid metabolism (lipid metabolism) in Tsukamurella paurometabola DSM 20162.
